Target: A6ILF0
Organism: Rattus norvegicus (translated from human by orthology)
Evidence: text mining, prediction, high-throughput screens or automatic expansion of pathway diagrams; not curated as such by hand
Identifier: A6ILF0

Text-mined or predicted regulation:
- A6J4J4 acts on A6ILF0 [REACH, Sparser; PMID 24097111, 25411432]
- Atr acts on A6ILF0 [REACH; PMID 24097111]
- A6KCZ2 induces transcription of A6ILF0 [ExTRI; PMID 19363484, 20855884, 23181348]
- A0A0G2JXN7 induces transcription of A6ILF0 [ExTRI, GEREDB; PMID 16919487, 20299102]
- A6HIT0 induces transcription of A6ILF0 [GEREDB; PMID 17523942]
- Creb1 (Cyclic AMP-responsive element-binding protein 1) induces transcription of A6ILF0 [GEREDB; PMID 17645870]
- Id2 (DNA-binding protein inhibitor ID-2) represses transcription of A6ILF0 [GEREDB; PMID 14581609]
- Spi1 induces transcription of A6ILF0 [ExTRI, GEREDB; PMID 20299102]
- Transcription factors without a cited paper, each regulates transcription of A6ILF0: A0A8I5ZMQ8, A6IHU9 [PAZAR, DoRothEA confidence D]; Ep300 [ENCODE-distal]; F7FAC1 [RegNetwork, TRED, DoRothEA confidence D]; Gata2 [JASPAR, PAZAR, DoRothEA confidence C]